Gluconeogenesis in Streptomyces griseoruber

Class: Carbohydrate biosynthesis. Proteins placed by automatic annotation (unreviewed entries).

Member: phosphoenolpyruvate carboxykinase (GTP) (EC 4.1.1.32). Genes: pckG (AQJ64_13905, A0A101T2J6)
  oxaloacetate + GTP = phosphoenolpyruvate + GDP + CO2 [RHEA:10388]
Member: fructose-bisphosphatase (EC 3.1.3.11). Genes: AQJ64_13575 (A0A117RDB5)
  beta-D-fructose 1,6-bisphosphate + H2O = beta-D-fructose 6-phosphate + phosphate [RHEA:11064]
Member: triose-phosphate isomerase (EC 5.3.1.1). Genes: tpiA (AQJ64_05300, A0A101T6R2)
  D-glyceraldehyde 3-phosphate = dihydroxyacetone phosphate [RHEA:18585]
